Path2Models BMID000000142190: One carbon pool by folate
Organism: Mycosphaerella graminicola (strain CBS 115943 / IPO323)
25 reactions and 15 genes.
The model assigns no subsystems; reactions are grouped by the KEGG pathway of their KEGG reaction, so a group may be only a fragment of its pathway. Arrows are two-way because the pipeline did not curate directions.

1. 5,10-Methylenetetrahydrofolate:dUMP C-methyltransferase (MNXR5095_i), EC 2.1.1.45
   (6R)-5,10-methylenetetrahydrofolate + dUMP ⇌ dTMP + dihydrofolate(2-)  (intracellular)
   Genes: MYCGRDRAFT_86308
   KEGG R02101

2. 5,6,7,8-tetrahydrofolate:NAD+ oxidoreductase (MNXR14705_i), EC 1.5.1.3
   H(+) + NADH(2-) + dihydrofolate(2-) ⇌ (6S)-5,6,7,8-tetrahydrofolate + NAD(+)  (intracellular)
   Genes: MYCGRDRAFT_85170
   KEGG R00936

3. 5,10-methylenetetrahydrofolate:NAD+ oxidoreductase (MNXR3643_i), EC 1.5.1.15, 1.5.1.5
   (6R)-5,10-methylenetetrahydrofolate + NAD(+) ⇌ NADH(2-) + (6R)-5,10-methenyltetrahydrofolate  (intracellular)
   Genes: MYCGRDRAFT_66908 or MYCGRDRAFT_52059
   KEGG R01218

4. R04326 (MNXR15637_i), EC 2.1.2.2
   H2O + N(1)-(5-phospho-D-ribosyl)glycinamide(1-) + (6R)-5,10-methenyltetrahydrofolate ⇌ 2 H(+) + N(2)-formyl-N(1)-(5-phospho-D-ribosyl)glycinamide(2-) + (6S)-5,6,7,8-tetrahydrofolate  (intracellular)
   Genes: MYCGRDRAFT_73624
   KEGG R04326

5. 10-Formyltetrahydrofolate:5'-phosphoribosylglycinamide formyltransferase (MNXR2551_i), EC 2.1.2.2
   H(+) + N(2)-formyl-N(1)-(5-phospho-D-ribosyl)glycinamide(2-) + (6S)-5,6,7,8-tetrahydrofolate ⇌ 10-formyltetrahydrofolate(2-) + N(1)-(5-phospho-D-ribosyl)glycinamide(1-)  (intracellular)
   Genes: MYCGRDRAFT_73624 or MYCGRDRAFT_52059 or MYCGRDRAFT_86784
   KEGG R04325

6. 10-Formyltetrahydrofolate:5'-phosphoribosyl-5-amino-4-imidazolecarboxamide formyltransferase (MNXR588_i), EC 2.1.2.3
   10-formyltetrahydrofolate(2-) + 5-amino-1-(5-phospho-D-ribosyl)imidazole-4-carboxamide(2-) ⇌ 5-formamido-1-(5-phospho-D-ribosyl)imidazole-4-carboxamide(2-) + (6S)-5,6,7,8-tetrahydrofolate  (intracellular)
   Genes: MYCGRDRAFT_86784 or MYCGRDRAFT_52059 or MYCGRDRAFT_73624
   KEGG R04560

7. 5,10-Methylenetetrahydrofolate:glycine hydroxymethyltransferase (MNXR2619_i), EC 2.1.2.1
   (6R)-5,10-methylenetetrahydrofolate + H2O + glycine ⇌ L-serine + (6S)-5,6,7,8-tetrahydrofolate  (intracellular)
   Genes: MYCGRDRAFT_72901 or MYCGRDRAFT_82700 or MYCGRDRAFT_84158
   KEGG R00945

8. S-aminomethyldihydrolipoylprotein:(6S)-tetrahydrofolate aminomethyltransferase (ammonia-forming) (MNXR55550_i), EC 2.1.2.10
   NH4(+) + dihydrolipoylprotein + (6R)-5,10-methylenetetrahydrofolate ⇌ (6S)-5,6,7,8-tetrahydrofolate + S(8)-aminomethyldihydrolipoylprotein  (intracellular)
   Genes: MYCGRDRAFT_84158 or MYCGRDRAFT_72901 or MYCGRDRAFT_82700
   KEGG R04125

9. 10-Formyltetrahydrofolate amidohydrolase (MNXR2317_i), EC 3.5.1.10
   H2O + 10-formyltetrahydrofolate(2-) ⇌ H(+) + formate + (6S)-5,6,7,8-tetrahydrofolate  (intracellular)
   Genes: MYCGRDRAFT_110096
   KEGG R00944

10. Formate:tetrahydrofolate ligase (ADP-forming) (MNXR2319_i), EC 3.5.4.9, 6.3.4.3
   ATP + formate + (6S)-5,6,7,8-tetrahydrofolate ⇌ 10-formyltetrahydrofolate(2-) + ADP + phosphate  (intracellular)
   Genes: MYCGRDRAFT_52059 or MYCGRDRAFT_73624 or MYCGRDRAFT_86784
   KEGG R00943

11. 5,10-Methenyltetrahydrofolate 5-hydrolase (decyclizing) (MNXR3641_i), EC 3.5.4.9, 6.3.4.3
   H2O + (6R)-5,10-methenyltetrahydrofolate ⇌ H(+) + 10-formyltetrahydrofolate(2-)  (intracellular)
   Genes: MYCGRDRAFT_52059
   KEGG R01655

12. 10-Formyltetrahydrofolate:L-methionyl-tRNA N-formyltransferase (MNXR55425_i), EC 2.1.2.9
   (6S)-5,6,7,8-tetrahydrofolate + N-formylmethionyl-tRNA(fMet) ⇌ 10-formyltetrahydrofolate(2-) + Met-tRNA(Met)  (intracellular)
   Genes: MYCGRDRAFT_15902
   KEGG R03940

13. 5,6,7,8-tetrahydrofolate:NADP+ oxidoreductase (MNXR1561_i), EC 1.5.1.3
   H(+) + dihydrofolate(2-) + NADPH ⇌ NADP(+) + (6S)-5,6,7,8-tetrahydrofolate  (intracellular)
   Genes: MYCGRDRAFT_85170
   KEGG R00939

14. dihydrofolate:NADP+ oxidoreductase (MNXR2269_i), EC 1.5.1.3
   H(+) + NADPH + folate ⇌ dihydrofolate(2-) + NADP(+)  (intracellular)
   Genes: MYCGRDRAFT_85170
   KEGG R02236

15. dihydrofolate:NAD+ oxidoreductase (MNXR14999_i), EC 1.5.1.3
   H(+) + NADH(2-) + folate ⇌ dihydrofolate(2-) + NAD(+)  (intracellular)
   Genes: MYCGRDRAFT_85170
   KEGG R02235

16. 5-methyltetrahydrofolate:NAD+ oxidoreductase (MNXR3644_i), EC 1.5.1.20
   H(+) + NADH(2-) + (6R)-5,10-methylenetetrahydrofolate ⇌ 5-methyltetrahydrofolate(2-) + NAD(+)  (intracellular)
   Genes: MYCGRDRAFT_109648 or MYCGRDRAFT_75203
   KEGG R07168

17. 5-methyltetrahydrofolate:NADP+ oxidoreductase (MNXR3645_i), EC 1.5.1.20, 1.7.99.5
   H(+) + (6R)-5,10-methylenetetrahydrofolate + NADPH ⇌ 5-methyltetrahydrofolate(2-) + NADP(+)  (intracellular)
   Genes: MYCGRDRAFT_109648 or MYCGRDRAFT_75203
   KEGG R01224

18. 5-Methyltetrahydrofolate:L-homocysteine S-methyltransferase (MNXR3495_i), EC 2.1.1.13, 2.1.1.14
   L-methionine zwitterion + (6S)-5,6,7,8-tetrahydrofolate ⇌ homocysteine zwitterion + 5-methyltetrahydrofolate(2-)  (intracellular)
   Genes: MYCGRDRAFT_106395
   KEGG R00946

19. 5-methyltetrahydrofolate:ferredoxin oxidoreductase (MNXR8683_i), EC 1.5.7.1
   2 H(+) + 2 reduced ferredoxin + (6R)-5,10-methylenetetrahydrofolate ⇌ 2 oxidized ferredoxin + 5-methyltetrahydrofolate(2-)  (intracellular)
   Genes: MYCGRDRAFT_109648 or MYCGRDRAFT_75203
   KEGG R01217

20. 5,10-methylenetetrahydrofolate:NADP+ oxidoreductase (MNXR3642_i), EC 1.5.1.5
   (6R)-5,10-methylenetetrahydrofolate + NADP(+) ⇌ (6R)-5,10-methenyltetrahydrofolate + NADPH  (intracellular)
   Genes: MYCGRDRAFT_52059 or MYCGRDRAFT_66908
   KEGG R01220

21. 5-Formyltetrahydrofolate cyclo-ligase (ADP-forming) (MNXR55443_i), EC 6.3.3.2
   H(+) + ATP + 5-Formyltetrahydrofolate ⇌ H(+) + (6R)-5,10-methenyltetrahydrofolate + ADP + phosphate  (intracellular)
   Genes: MYCGRDRAFT_86102
   KEGG R02301

22. S-Aminomethyldihydrolipoylprotein:(6S)-tetrahydrofolate aminomethyltransferase (ammonia-forming) (MNXR55428_i), EC 2.1.2.10
   H2O + (6R)-5,10-methenyltetrahydrofolate ⇌ H(+) + 5-Formyltetrahydrofolate  (intracellular)
   Genes: MYCGRDRAFT_84158
   KEGG R02300

23. 5,6,7,8-tetrahydrofolate:NADP+ oxidoreductase (MNXR14707_i), EC 1.5.1.3
   2 H(+) + 2 NADPH + folate ⇌ 2 NADP(+) + (6S)-5,6,7,8-tetrahydrofolate  (intracellular)
   Genes: MYCGRDRAFT_85170
   KEGG R00940

24. 5,6,7,8-tetrahydrofolate:NAD+ oxidoreductase (MNXR14706_i), EC 1.5.1.3
   2 H(+) + 2 NADH(2-) + folate ⇌ (6S)-5,6,7,8-tetrahydrofolate + 2 NAD(+)  (intracellular)
   Genes: MYCGRDRAFT_85170
   KEGG R00937

25. 5,10-Methylenetetrahydrofolate:D-alanine 2-hydroxymethyltransferase (MNXR14750_i), EC 2.1.2.7
   D-alanine zwitterion + (6R)-5,10-methylenetetrahydrofolate + H2O ⇌ 2-methylserine zwitterion + (6S)-5,6,7,8-tetrahydrofolate  (intracellular)
   Genes: MYCGRDRAFT_72901 or MYCGRDRAFT_82700 or MYCGRDRAFT_84158
   KEGG R01225

Genes: MYCGRDRAFT_73624, MYCGRDRAFT_52059, MYCGRDRAFT_86784, MYCGRDRAFT_86308, MYCGRDRAFT_72901, MYCGRDRAFT_82700, MYCGRDRAFT_84158, MYCGRDRAFT_110096, MYCGRDRAFT_66908, MYCGRDRAFT_85170, MYCGRDRAFT_109648, MYCGRDRAFT_75203, MYCGRDRAFT_86102, MYCGRDRAFT_15902, MYCGRDRAFT_106395